Tp1g07450 targets
Thellungiella parvula, PlantRegMap

Method: promoter scan with the factor's binding motif, no further support

Genes with the motif in their promoter (188):
Tp1g00070, Tp1g00390, Tp1g01340, Tp1g01440, Tp1g01450, Tp1g01760, Tp1g02340, Tp1g02440, Tp1g02770, Tp1g03820, Tp1g03840, Tp1g04740, Tp1g06760, Tp1g08000, Tp1g08180, Tp1g08330, Tp1g08470, Tp1g11160, Tp1g13420, Tp1g14150, Tp1g15200, Tp1g16310, Tp1g19920, Tp1g20600, Tp1g25200,
Tp1g25530, Tp1g26270, Tp1g27670, Tp1g28160, Tp1g30130, Tp1g33080, Tp1g35950, Tp1g35960, Tp1g36320, Tp1g38470, Tp1g38520, Tp1g38820, Tp1g41930, Tp2g00210, Tp2g01440, Tp2g02970, Tp2g03060, Tp2g11310, Tp2g12050, Tp2g16210, Tp2g16330, Tp2g16740, Tp2g20150, Tp2g20600, Tp2g23750,
Tp2g23950, Tp2g24770, Tp2g25480, Tp2g25790, Tp2g26060, Tp2g26900, Tp2g28400, Tp2g28530, Tp2g29800, Tp3g00070, Tp3g01620, Tp3g03190, Tp3g03850, Tp3g07810, Tp3g09980, Tp3g10470, Tp3g11340, Tp3g12580, Tp3g13120, Tp3g13190, Tp3g15370, Tp3g16150, Tp3g16200, Tp3g16460, Tp3g17510,
Tp3g18250, Tp3g19540, Tp3g20080, Tp3g20630, Tp3g28220, Tp3g29590, Tp3g30310, Tp3g30320, Tp3g31280, Tp3g33850, Tp4g02000, Tp4g06310, Tp4g10000, Tp4g11970, Tp4g13930, Tp4g13950, Tp4g14170, Tp4g14400, Tp4g14700, Tp4g21260, Tp4g23150, Tp4g24820, Tp4g25700, Tp4g25990, Tp4g29210,
Tp5g00920, Tp5g01020, Tp5g03080, Tp5g03940, Tp5g04000, Tp5g04170, Tp5g06100, Tp5g09110, Tp5g09680, Tp5g10410, Tp5g10710, Tp5g14000, Tp5g17440, Tp5g20150, Tp5g21910, Tp5g22010, Tp5g24110, Tp5g24850, Tp5g24970, Tp5g26520, Tp5g26970, Tp5g27170, Tp5g28390, Tp5g28660, Tp5g30690,
Tp5g30920, Tp5g31390, Tp5g32810, Tp5g32860, Tp5g32870, Tp5g33180, Tp5g33380, Tp5g36030, Tp6g01810, Tp6g02210, Tp6g05520, Tp6g05920, Tp6g06300, Tp6g07440, Tp6g11240, Tp6g11440, Tp6g12970, Tp6g16110, Tp6g16500, Tp6g18610, Tp6g18910, Tp6g20370, Tp6g22000, Tp6g24020, Tp6g25520,
Tp6g26780, Tp6g27470, Tp6g30690, Tp6g32870, Tp6g33220, Tp6g33300, Tp6g35150, Tp6g36140, Tp6g36510, Tp7g00590, Tp7g02810, Tp7g03160, Tp7g03500, Tp7g04170, Tp7g06090, Tp7g12480, Tp7g13330, Tp7g14250, Tp7g15040, Tp7g16360, Tp7g17250, Tp7g17340, Tp7g20790, Tp7g22580, Tp7g23970,
Tp7g25590, Tp7g26140, Tp7g26930, Tp7g28080, Tp7g28710, Tp7g28920, Tp7g28930, Tp7g29210, Tp7g30180, Tp7g34610, Tp7g34860, Tp7g35890, Tp7g37520
